# Phosphonate and phosphinate metabolism - Ciconia boyciana (Oriental stork)
KEGG pathway cboy00440
Organism: Ciconia boyciana (Oriental stork) (Eukaryotes > Animals > Birds > other Neoaves)
Projected from a reference pathway through KEGG orthologs, so not all of it need apply to this organism.
Only part of this genome's gene assignments is listed here.
Class: Metabolism > Metabolism of other amino acids

Natural products containing carbon-phosphorous bonds, so-called C-P compounds, are derivatives of phosphonate and phosphinate with substitution of alkyl group for hydrogen of phosphorus-hydrogen bonds. C-P compounds have been found in many organisms, but only protists and bacteria, mostly Actinobacteria, have biosynthetic capacity. A common reaction in the biosynthetic pathway is C-P bond forming reaction from phosphoenolpyruvate (PEP) to phosphonopyruvate (PnPy) catalyzed by PEP phosphomutase. 2-Aminoethylphosphonate (AEP) is the most abundant C-P compound in the natural world. AEP derivatives include phosphonoprotein, phosphonoglycan, and phosphonolipid. Other known C-P compounds are bioactive substances used in medicine (antibiotics) and agriculture (herbicide) such as fosfomycin, FR-33289, rhizocticin, and bialaphos.

Reactions
- CMP-2-aminoethylphosphonate => Diacylglyceryl-2-aminoethylphosphonate. CMP-2-aminoethylphosphonate + 1,2-Diacyl-sn-glycerol <=> CMP + Diacylglyceryl-2-aminoethylphosphonate (R04920, EC 2.7.8.1). Catalysed by ethanolaminephosphotransferase: 140647671, SELENOI (140650162); choline/ethanolamine phosphotransferase: CEPT1 (140643304).
- N-Trimethyl-2-aminoethylphosphonate => CMP-N-trimethyl-2-aminoethylphosphonate. CTP + N-Trimethyl-2-aminoethylphosphonate <=> Diphosphate + CMP-N-trimethyl-2-aminoethylphosphonate (R02590, EC 2.7.7.15). Catalysed by choline-phosphate cytidylyltransferase: PCYT1B (140645275), PCYT1A (140654302).
- CMP-N-trimethyl-2-aminoethylphosphonate => Diacylglyceryl-N-trimethyl-2-aminoethylphosphonate. CMP-N-trimethyl-2-aminoethylphosphonate + 1,2-Diacyl-sn-glycerol <=> CMP + Diacylglyceryl-N-trimethyl-2-aminoethylphosphonate (R04922, EC 2.7.8.2). Catalysed by diacylglycerol cholinephosphotransferase: CHPT1 (140656207); choline/ethanolamine phosphotransferase: CEPT1.
